# Type I diabetes mellitus - Microcebus murinus (gray mouse lemur)
KEGG pathway mmur04940
Organism: Microcebus murinus (gray mouse lemur) (Eukaryotes > Animals > Mammals > Primates)
Genes are placed on KEGG's reference pathway by orthology. The organism may not use every step.
Class: Human Diseases > Endocrine and metabolic disease

Type I diabetes mellitus is a disease that results from autoimmune destruction of the insulin-producing beta-cells. Certain beta-cell proteins act as autoantigens after being processed by antigen-presenting cell (APC), such as macrophages and dendritic cells, and presented in a complex with MHC-II molecules on the surface of the APC. Then immunogenic signals from APC activate CD4+ T cells, predominantly of the Th1 subset. Antigen-activated Th1 cells produce IL-2 and IFNgamma. They activate macrophages and cytotoxic CD8+ T cells, and these effector cells may kill islet beta-cells by one or both of two types of mechanisms: (1) direct interactions of antigen-specific cytotoxic T cells with a beta-cell autoantigen-MHC-I complex on the beta-cell, and (2) non-specific inflammatory mediators, such as free radicals/oxidants and cytokines (IL-1, TNFalpha, TNFbeta, IFNgamma). Type I diabetes is a polygenic disease. One of the principle determining genetic factors in diabetes incidence is the inheritance of mutant MHC-II alleles. Another plausible candidate gene is the insulin gene.

Interactions and regulation (reference wiring, genes placed by orthology):
Key: -> activation, -| inhibition, => induced expression, =| repressed expression, --- binding, -+- dissociation, ..> indirect effect, -/- lost interaction, ... state change.
CD80/CD86 -> CD28
105869751 [MHC2] group (105869751 [MHC2], 105869752 [MHC2], 105869753 [MHC2], 105876782 [MHC2], 105876793 [MHC2], 105886004 [MHC2], 105886005 [MHC2], 105886009 [MHC2], 105886010 [MHC2], 105886015 [MHC2], 105886026 [MHC2], 105886027 [MHC2], 105872012 [MHC2]) -> 105864623 [TRAV]
105855949 [MHC1] group (105855949 [MHC1], 105855951 [MHC1], 105870762 [MHC1], 105870764 [MHC1], 105870765 [MHC1], 105870766 [MHC1], 105870767 [MHC1], 105858107 [MHC1]) -> 105864623 [TRAV]
FASLG -> FAS

Genes:
INS (105859822): insulin [K04526]
105881691: glutamate decarboxylase [K01580; EC 4.1.1.15]
GAD2 (105878118): glutamate decarboxylase 2 [K01580; EC 4.1.1.15]
GAD1 (105880707): glutamate decarboxylase 1 isoform X1 [K01580; EC 4.1.1.15]
PTPRN2 (105883238): LOW QUALITY PROTEIN: receptor-type tyrosine-protein phosphatase N2 [K07817; EC 3.1.3.48]
PTPRN (105857665): receptor-type tyrosine-protein phosphatase-like N isoform X3 [K07817; EC 3.1.3.48]
CPE (105874675): carboxypeptidase E [K01294; EC 3.4.17.10]
109729436: inactive carboxypeptidase-like protein X2 [K01294; EC 3.4.17.10]
HSPD1 (105877936): 60 kDa heat shock protein, mitochondrial [K04077; EC 5.6.1.7]
ICA1 (105867264): islet cell autoantigen 1 isoform X1 [K19863]
105869751: MHC class II antigen [K06752]
105869752: MHC class II antigen [K06752]
105869753: MHC class II antigen [K06752]
105876782: MHC class II antigen [K06752]
105876793: MHC class II antigen [K06752]
105886004: MHC class II antigen [K06752]
105886005: MHC class II antigen [K06752]
105886009: MHC class II antigen [K06752]
105886010: MHC class II antigen [K06752]
105886015: MHC class II antigen [K06752]
105886026: MHC class II antigen [K06752]
105886027: MHC class II antigen [K06752]
105872012: MHC class II antigen [K06752]
CD80 (105879923): T-lymphocyte activation antigen CD80 [K05412]
CD86 (105879895): T-lymphocyte activation antigen CD86 isoform X1 [K05413]
CD28 (105856925): T-cell-specific surface glycoprotein CD28 [K06470]
IL12A (105881187): interleukin-12 subunit alpha isoform X1 [K05406]
IL12B (105871571): interleukin-12 subunit beta [K05425]
IL2 (105882081): interleukin-2 [K05429]
IFNG (105880942): interferon gamma [K04687]
105855949: MHC class I antigen [K06751]
105855951: MHC class I antigen [K06751]
105870762: MHC class I antigen [K06751]
105870764: MHC class I antigen [K06751]
105870765: MHC class I antigen [K06751]
105870766: MHC class I antigen [K06751]
105870767: MHC class I antigen [K06751]
105858107: MHC class I antigen [K06751]
105864623: T cell receptor alpha chain V region [K10784]
FASLG (105871667): tumor necrosis factor ligand superfamily member 6 [K04389]
FAS (105871657): tumor necrosis factor receptor superfamily member 6 [K04390]
PRF1 (105870191): perforin-1 [K07818]
105864427: granzyme B-like [K01353; EC 3.4.21.79]
105864431: granzyme B-like [K01353; EC 3.4.21.79]
105864432: granzyme B-like [K01353; EC 3.4.21.79]
105864434: granzyme B-like [K01353; EC 3.4.21.79]
105864436: granzyme B-like [K01353; EC 3.4.21.79]
105864583: granzyme B-like [K01353; EC 3.4.21.79]
LTA (105858138): lymphotoxin-alpha [K05468]
TNF (105858137): tumor necrosis factor isoform X1 [K03156]
IL1A (105859191): interleukin-1 alpha isoform X1 [K04383]
IL1B (105859190): interleukin-1 beta [K04519]

Compounds on the reference map, across all species:
Hydrogen peroxide; Nitric oxide; Superoxide

Related pathways:
Apoptosis; T cell receptor signaling pathway
